Gut microbiome atlas model msp_0240: Citrate cycle (TCA cycle)
Organism: unclassified Oscillospiraceae (metagenomic species pangenome msp_0240)
10 reactions.
The model file names no subsystems; reactions are grouped by the subsystem or pathway that their identifiers have in BiGG, VMH, KEGG or MetaCyc, so a group may be only a fragment of its pathway.

reaction | equation | compartment | EC | gene rule | PMID
Oxalosuccinate:NADP+ oxidoreductase (decarboxylating) | H+ + Oxalosuccinate → CO2 + 2-Oxoglutarate | cytosol | 1.1.1.42 | - | -
2-oxoglutarate:ferredoxin oxidoreductase (decarboxylating) | CoA + 2-Oxoglutarate + 2 Oxidizedferredoxin → CO2 + 2 H+ + Succinyl-CoA + 2 Reducedferredoxin | cytosol | 1.2.7.3 | - | -
(S)-malate:NAD+ oxidoreductase | NAD + L-Malate ⇌ NADH + Oxaloacetate + H+ | cytosol | 1.1.1.37 | - | -
Pyruvate:carbon-dioxide ligase (ADP-forming) | ATP + Pyruvate + H2CO3 ⇌ ADP + Phosphate + Oxaloacetate + H+ | cytosol | 6.4.1.1 | - | -
Citrate oxaloacetate-lyase ((pro-3S)-CH2COO- -> acetyl-CoA) | H2O + Acetyl-CoA + Oxaloacetate → CoA + H+ + Citrate | cytosol | 2.3.3.1, 2.3.3.3, 4.1.3.7 | - | -
citrate hydro-lyase | Citrate ⇌ H2O + cis-Aconitate | cytosol | 4.2.1.3, 4.2.1.4 | - | -
isocitrate hydro-lyase | Isocitrate ⇌ H2O + cis-Aconitate | cytosol | 4.2.1.3 | - | -
(S)-Malate hydro-lyase | L-Malate ⇌ H2O + Fumarate | cytosol | 4.2.1.2 | - | -
Succinate:ubiquinone oxidoreductase | Succinate + Q ⇌ Fumarate + QH2 | cytosol | 1.3.5.1 | - | -
Isocitrate:NADP+ oxidoreductase (decarboxylating) | NADPH + H+ + Oxalosuccinate → NADP + Isocitrate | cytosol | 1.1.1.42 | - | -